Path2Models BMID000000140358: Lipoic acid metabolism
Organism: Xanthomonas campestris pv. vesicatoria (strain 85-10)
4 reactions and 2 genes.
The model assigns no subsystems; reactions are grouped by the KEGG pathway of their KEGG reaction, so a group may be only a fragment of its pathway. Arrows are two-way because the pipeline did not curate directions.

reaction | equation | compartment | EC | gene rule | PMID
protein N6-(octanoyl)lysine:sulfur sulfurtransferase | 2 5'-deoxyadenosine + 2 L-methionine zwitterion + a [lipoyl-carrier protein] N6-lipoyl-L-lysine <-> 2 S-adenosyl-L-methionine + Protein N6-(octanoyl)lysine + 2 a sulfur acceptor | intracellular | 2.8.1.8 | XCV0729 | -
octanoyl-[acp]:protein N6-octanoyltransferase | apoprotein + octanoyl-[acyl-carrier protein] <-> Protein N6-(octanoyl)lysine + holo-[acyl-carrier protein] | intracellular | 2.3.1.181 | XCV0728 | -
lipoyl-[acp]:protein N6-lipoyltransferase | holo-[acyl-carrier protein] + a [lipoyl-carrier protein] N6-lipoyl-L-lysine <-> Lipoyl-[acp] + apoprotein | intracellular | 2.3.1.181 | XCV0728 | -
octanoyl-[acp]:sulfur sulfurtransferase | 2 5'-deoxyadenosine + 2 L-methionine zwitterion + Lipoyl-[acp] <-> 2 S-adenosyl-L-methionine + 2 a sulfur acceptor + octanoyl-[acyl-carrier protein] | intracellular | 2.8.1.8 | XCV0729 | -

Genes: XCV0729, XCV0728